RNA processing > pre-mRNA splicing > U2-type-intron-specific major spliceosome > U4/U6 U5 small nuclear ribonucleoprotein particle (snRNP) > protein factor (PRPF3)
Chenopodium quinoa, MapMan bin assignment (PLAZA 5.0)

Identifier: 16.2.1.5.3
Parent bin: RNA processing > pre-mRNA splicing > U2-type-intron-specific major spliceosome > U4/U6 U5 small nuclear ribonucleoprotein particle (snRNP)

Genes assigned to this bin (2):
- LOC110684710 (protein RDM16-like)
- LOC110689800 (protein RDM16-like)
